Organism: Prauserella flavalba. Proteins placed by automatic annotation (unreviewed entries).

Sub-pathway: AMP from ADP
Step 1 of 1: adenylate kinase (EC 2.7.4.3). Genes: adk (BA062_05040, A0A318LYY2)
  AMP + ATP = 2 ADP [RHEA:12973]

Sub-pathway: AMP from adenine
Step 1 of 1: adenine phosphoribosyltransferase (EC 2.4.2.7). Genes: apt (BA062_20350, A0A318LI09)
  AMP + diphosphate = 5-phospho-alpha-D-ribose 1-diphosphate + adenine [RHEA:16609]

Pathway: AMP biosynthesis via salvage pathway (purine metabolism) in Prauserella flavalba.
